Pathway: Sulfur metabolism - Halocella sp. SP3-1
KEGG pathway hals00920
Organism: Halocella sp. SP3-1 (Prokaryotes > Bacteria > Clostridia > Halocella)
Projected from a reference pathway through KEGG orthologs, so not all of it need apply to this organism.
Class: Metabolism > Energy metabolism

[Cysteine biosynthesis, serine => cysteine (module M00021, complete in this genome)]
(1) L-Serine => O-Acetyl-L-serine. L-Serine + Acetyl-CoA <=> O-Acetyl-L-serine + CoA (R00586, EC 2.3.1.30). Catalysed by serine O-acetyltransferase: cysE (D7D81_02340).
(2) O-Acetyl-L-serine + Hydrogen sulfide => L-Cysteine. O-Acetyl-L-serine + Hydrogen sulfide <=> L-Cysteine + Acetate (R00897, EC 2.5.1.47). Catalysed by cysteine synthase: cysK (D7D81_02335).

[Dissimilatory sulfate reduction, sulfate => H2S (module M00596, partly present)]
(1) Sulfate <=> Adenylyl sulfate. ATP + Sulfate <=> Diphosphate + Adenylyl sulfate (R00529, EC 2.7.7.4). Catalysed by bifunctional enzyme CysN/CysC: cysC (D7D81_01955); sulfate adenylyltransferase subunit 2: cysD (D7D81_01960); sulfate adenylyltransferase: sat (D7D81_01240).
(2) Adenylyl sulfate <=> Sulfite. AMP + Sulfite + FAD <=> Adenylyl sulfate + FADH2 (R08553, EC 1.8.99.2). Catalysed by adenylylsulfate reductase, subunit A: D7D81_17750; adenylylsulfate reductase, subunit B: D7D81_17745.
(3) Sulfite <=> Protein-trisulfide. Reaction R00861. No gene is listed for this step.
(4) Protein-trisulfide <=> Hydrogen sulfide. Reaction R13227. No gene is listed for this step.

[Further reactions]
  Adenylyl sulfate => 3'-Phosphoadenylyl sulfate. ATP + Adenylyl sulfate <=> ADP + 3'-Phosphoadenylyl sulfate (R00509, EC 2.7.1.25). Catalysed by adenylylsulfate kinase: cysC (D7D81_01840); bifunctional enzyme CysN/CysC: cysC.
  3'-Phosphoadenylyl sulfate => Adenylyl sulfate. 3'-Phosphoadenylyl sulfate + H2O <=> Adenylyl sulfate + Orthophosphate (R00508, EC 3.1.3.7). Catalysed by bifunctional oligoribonuclease and PAP phosphatase NrnA: D7D81_13600.
  O-Succinyl-L-homoserine + Hydrogen sulfide => Succinate + L-Homocysteine. O-Succinyl-L-homoserine + Hydrogen sulfide <=> L-Homocysteine + Succinate (R01288, EC 2.5.1.48). Catalysed by cystathionine gamma-synthase: D7D81_07785.
  Thiosulfate => Sulfite. Thiosulfate + Cyanide ion <=> Sulfite + Thiocyanate (R01931, EC 2.8.1.1). Catalysed by thiosulfate/3-mercaptopyruvate sulfurtransferase: D7D81_16535.
  L-Homoserine => O-Succinyl-L-homoserine. Succinyl-CoA + L-Homoserine <=> CoA + O-Succinyl-L-homoserine (R01777, EC 2.3.1.46). Catalysed by homoserine O-succinyltransferase/O-acetyltransferase: metA (D7D81_15355).

[Other genes on the map]
  D7D81_16510: aliphatic sulfonate ABC transporter substrate-binding protein [K15551]
  D7D81_16515: ABC transporter permease subunit [K15552]
  D7D81_16505: ABC transporter ATP-binding protein [K10831; EC 7.6.2.7]
  D7D81_16555: ABC transporter substrate-binding protein [K15553]
  D7D81_16550: ABC transporter permease subunit [K15554]
  D7D81_16545: ABC transporter ATP-binding protein [K15555; EC 7.6.2.14]

[Modules complete in this genome]
  Cysteine biosynthesis, serine => cysteine (M00021)
